RNA processing > organelle machinery > RNA modification > tRNA modification > MnmA pathway
Chara braunii, MapMan bin assignment (PLAZA 5.0)

Identifier: 16.11.3.1.1
Parent bin: RNA processing > organelle machinery > RNA modification > tRNA modification
Child terms with annotated genes: RNA processing > organelle machinery > RNA modification > tRNA modification > MnmA pathway > tRNA thiouridylase (2)

RNA processing > organelle machinery > RNA modification > tRNA modification > MnmA pathway > tRNA thiouridylase (2):
CBR_g19922, CBR_g40742
